A KEGG organism pathway
Organism: Kribbella qitaiheensis (Prokaryotes > Bacteria > Actinomycetota > Kribbella)
The steps and any description are KEGG's general ones. This genome's genes are matched to them by orthology.

Reaction sequence 1 (genes listed for only part of it)
1) L-Tryptophan => L-Formylkynurenine. L-Tryptophan + Oxygen <=> L-Formylkynurenine (R00678, EC 1.13.11.11). Catalysed by tryptophan 2,3-dioxygenase: F1D05_02795, F1D05_27905.
2) L-Formylkynurenine => L-Kynurenine. Reaction R01959. No gene is listed for this step.
3) L-Kynurenine => 3-Hydroxy-L-kynurenine. L-Kynurenine + Oxygen + NADPH + H+ <=> 3-Hydroxy-L-kynurenine + NADP+ + H2O (R01960, EC 1.14.13.9). Catalysed by kynurenine 3-monooxygenase: F1D05_11680.
4) 3-Hydroxy-L-kynurenine => 3-Hydroxyanthranilate. 3-Hydroxy-L-kynurenine + H2O <=> 3-Hydroxyanthranilate + L-Alanine (R02668, EC 3.7.1.3). Catalysed by kynureninase: kynU (F1D05_11685).
5) 3-Hydroxyanthranilate => 2-Amino-3-carboxymuconate semialdehyde. 3-Hydroxyanthranilate + Oxygen <=> 2-Amino-3-carboxymuconate semialdehyde (R02665, EC 1.13.11.6). Catalysed by 3-hydroxyanthranilate 3,4-dioxygenase: F1D05_11665.
6) 2-Amino-3-carboxymuconate semialdehyde => 2-Aminomuconate semialdehyde. 2-Amino-3-carboxymuconate semialdehyde <=> 2-Aminomuconate semialdehyde + CO2 (R04323, EC 4.1.1.45). Catalysed by aminocarboxymuconate-semialdehyde decarboxylase: F1D05_11660, F1D05_36255.
7) 2-Aminomuconate semialdehyde => 2-Aminomuconate. 2-Aminomuconate semialdehyde + NAD+ + H2O <=> 2-Aminomuconate + H+ + NADH (R03889, EC 1.2.1.32). Catalysed by aminomuconate-semialdehyde/2-hydroxymuconate-6-semialdehyde dehydrogenase: F1D05_11675.

Further reactions
3-Hydroxyanthranilate => Cinnavalininate. 2 3-Hydroxyanthranilate + 4 Oxygen <=> Cinnavalininate + 2 Superoxide + 2 Hydrogen peroxide + 2 H+ (R02670, EC 1.11.1.21, 1.11.1.6). Catalysed by catalase: F1D05_30175; catalase-peroxidase: katG (F1D05_01340).
Indole-3-acetaldehyde => Indole-3-acetate. Indole-3-acetaldehyde + NAD+ + H2O <=> Indole-3-acetate + NADH + H+ (R02678, EC 1.2.1.3). Catalysed by aldehyde dehydrogenase (NAD+): F1D05_26730.
(Indol-3-yl)acetamide => Indole-3-acetate. (Indol-3-yl)acetamide + H2O <=> Indole-3-acetate + Ammonia (R03096, EC 3.5.1.4). Catalysed by amidase: F1D05_08095, F1D05_30965, F1D05_31950, F1D05_34230.
L-Formylkynurenine => Formylanthranilate. L-Formylkynurenine + H2O <=> Formylanthranilate + L-Alanine (R03936, EC 3.7.1.3). Catalysed by kynureninase: kynU.
L-Kynurenine => Anthranilate. L-Kynurenine + H2O <=> Anthranilate + L-Alanine (R00987, EC 3.7.1.3). Catalysed by kynureninase: kynU.
2-Oxoadipate => Glutaryl-CoA. 2-Oxoadipate + CoA + NAD+ <=> Glutaryl-CoA + CO2 + NADH + H+ (R01933, EC 1.2.1.-). Catalysed by dihydrolipoyl dehydrogenase: lpdA (F1D05_04115).
Glutaryl-CoA => Crotonoyl-CoA. Glutaryl-CoA + Electron-transferring flavoprotein <=> Crotonoyl-CoA + Reduced electron-transferring flavoprotein + CO2 (R02488, EC 1.3.8.6). Catalysed by glutaryl-CoA dehydrogenase: F1D05_35490.
Crotonoyl-CoA => (S)-3-Hydroxybutanoyl-CoA. (S)-3-Hydroxybutanoyl-CoA <=> Crotonoyl-CoA + H2O (R03026, EC 4.2.1.17). Catalysed by enoyl-CoA hydratase: F1D05_07015; 3-hydroxyacyl-CoA dehydrogenase / enoyl-CoA hydratase / 3-hydroxybutyryl-CoA epimerase: F1D05_03505.
(S)-3-Hydroxybutanoyl-CoA => Acetoacetyl-CoA. (S)-3-Hydroxybutanoyl-CoA + NAD+ <=> Acetoacetyl-CoA + NADH + H+ (R01975, EC 1.1.1.35). Catalysed by 3-hydroxyacyl-CoA dehydrogenase / enoyl-CoA hydratase / 3-hydroxybutyryl-CoA epimerase: F1D05_03505.
Acetoacetyl-CoA => Acetyl-CoA. 2 Acetyl-CoA <=> CoA + Acetoacetyl-CoA (R00238, EC 2.3.1.9). Catalysed by acetyl-CoA C-acetyltransferase: F1D05_03500, F1D05_05125, F1D05_07260, F1D05_30725.
2-Aminomuconate => gamma-Oxalocrotonate. 2-Aminomuconate + H2O <=> gamma-Oxalocrotonate + Ammonia (R03887, EC 3.5.99.5). Catalysed by 2-aminomuconate deaminase: F1D05_11670.
5-Hydroxyindoleacetaldehyde => 5-Hydroxyindoleacetate. 5-Hydroxyindoleacetaldehyde + NAD+ + H2O <=> 5-Hydroxyindoleacetate + H+ + NADH (R04903, EC 1.2.1.3). Catalysed by aldehyde dehydrogenase (NAD+): F1D05_26730.

This pathway is Tryptophan metabolism - Kribbella qitaiheensis.
KEGG pathway kqi00380
Class: Metabolism > Amino acid metabolism
